One subsystem of EMBL GEMs Moraxella caprae DSM 19149, a genome-scale metabolic model of Moraxella caprae DSM 19149: 3 reactions and 2 genes.
The model file names no subsystems; reactions are grouped by the subsystem or pathway that their identifiers have in BiGG, VMH, KEGG or MetaCyc, so a group may be only a fragment of its pathway.

reaction | equation | compartment | EC | gene rule | PMID
Decaprenyl synthase | Farnesyl diphosphate + 7 Isopentenyl diphosphate -> 7 Diphosphate + All trans Decaprenyl diphosphate | cytosol | 2.5.1.91 | WP_029102575.1 | -
Undecaprenyl-diphosphate synthase | Isopentenyl diphosphate + All trans Decaprenyl diphosphate -> Diphosphate + Undecaprenyl diphosphate | cytosol | - | WP_029102575.1 | -
2C-methyl-D-erythritol 2,4 cyclodiphosphate dehydratase | 2-C-methyl-D-erythritol 2,4-cyclodiphosphate + H+ -> 1-hydroxy-2-methyl-2-(E)-butenyl 4-diphosphate + H2O | cytosol | - | WP_029103082.1 | -

Subsystem: Polyprenyl Metabolism